# Riboflavin metabolism - Ehrlichia muris
KEGG pathway emr00740
Organism: Ehrlichia muris (Prokaryotes > Bacteria > Alphaproteobacteria > Ehrlichia)
The steps and any description are KEGG's general ones. This genome's genes are matched to them by orthology.
Class: Metabolism > Metabolism of cofactors and vitamins

## Riboflavin biosynthesis, plants and bacteria, GTP => riboflavin/FMN/FAD (module M00125, partly present)
1) GTP => 2,5-Diamino-6-(5-phospho-D-ribosylamino)pyrimidin-4(3H)-one. GTP + 4 H2O <=> Formate + 2,5-Diamino-6-(5-phospho-D-ribosylamino)pyrimidin-4(3H)-one + 2 Orthophosphate (R00425, EC 3.5.4.25). Catalysed by GTP cyclohydrolase II: EMUR_00065.
2) 2,5-Diamino-6-(5-phospho-D-ribosylamino)pyrimidin-4(3H)-one => 5-Amino-6-(5'-phosphoribosylamino)uracil. 2,5-Diamino-6-(5-phospho-D-ribosylamino)pyrimidin-4(3H)-one + H2O <=> 5-Amino-6-(5'-phosphoribosylamino)uracil + Ammonia (R03459, EC 3.5.4.26). Catalysed by diaminohydroxyphosphoribosylaminopyrimidine deaminase / 5-amino-6-(5-phosphoribosylamino)uracil reductase: EMUR_00515.
3) 5-Amino-6-(5'-phosphoribosylamino)uracil => 5-Amino-6-(5'-phospho-D-ribitylamino)uracil. 5-Amino-6-(5'-phospho-D-ribitylamino)uracil + NADP+ <=> 5-Amino-6-(5'-phosphoribosylamino)uracil + NADPH + H+ (R03458, EC 1.1.1.193). Catalysed by diaminohydroxyphosphoribosylaminopyrimidine deaminase / 5-amino-6-(5-phosphoribosylamino)uracil reductase: EMUR_00515.
4) 5-Amino-6-(5'-phospho-D-ribitylamino)uracil => 5-Amino-6-(1-D-ribitylamino)uracil. Reaction R07280. No gene is listed for this step.
5) New starting compound: D-Ribulose 5-phosphate => L-3,4-Dihydroxybutan-2-one 4-phosphate. D-Ribulose 5-phosphate <=> L-3,4-Dihydroxybutan-2-one 4-phosphate + Formate (R07281, EC 4.1.99.12). Catalysed by 3,4-dihydroxy 2-butanone 4-phosphate synthase: EMUR_00345.
6) 5-Amino-6-(1-D-ribitylamino)uracil + L-3,4-Dihydroxybutan-2-one 4-phosphate => 6,7-Dimethyl-8-(D-ribityl)lumazine. 5-Amino-6-(1-D-ribitylamino)uracil + L-3,4-Dihydroxybutan-2-one 4-phosphate <=> 6,7-Dimethyl-8-(D-ribityl)lumazine + 2 H2O + Orthophosphate (R04457, EC 2.5.1.78). Catalysed by 6,7-dimethyl-8-ribityllumazine synthase: EMUR_01515.
7) 6,7-Dimethyl-8-(D-ribityl)lumazine => Riboflavin. 2 6,7-Dimethyl-8-(D-ribityl)lumazine <=> Riboflavin + 5-Amino-6-(1-D-ribitylamino)uracil (R00066, EC 2.5.1.9). Catalysed by riboflavin synthase: EMUR_03915.
8) Riboflavin => FMN. ATP + Riboflavin <=> ADP + FMN (R00549, EC 2.7.1.26). Catalysed by riboflavin kinase / FMN adenylyltransferase: EMUR_04325.
9) FMN => FAD. ATP + FMN <=> Diphosphate + FAD (R00161, EC 2.7.7.2). Catalysed by riboflavin kinase / FMN adenylyltransferase: EMUR_04325.
